Exopolysaccharide biosynthesis - Legionella antarctica
KEGG pathway lant00543
Organism: Legionella antarctica (Prokaryotes > Bacteria > other Gammaproteobacteria > Legionella)
Genes are placed on KEGG's reference pathway by orthology. The organism may not use every step.
Only part of this genome's gene assignments is listed here.
Class: Metabolism > Glycan biosynthesis and metabolism

Genes
TUM19329_13040: hypothetical protein [K00640; EC 2.3.1.30]
